L-serine biosynthesis in Owenia fusiformis

Class: Amino-acid biosynthesis. Proteins placed by automatic annotation (unreviewed entries).

Sub-pathway: L-serine from 3-phospho-D-glycerate
Step 1 of 3: phosphoglycerate dehydrogenase (EC 1.1.1.95). Genes: OFUS_LOCUS15027 (A0A8J1XS41)
  (2R)-3-phosphoglycerate + NAD(+) = 3-phosphooxypyruvate + NADH + H(+) [RHEA:12641]
Step 2 of 3: phosphoserine transaminase (EC 2.6.1.52). Genes: OFUS_LOCUS14958 (A0A8J1XS14)
  O-phospho-L-serine + 2-oxoglutarate = 3-phosphooxypyruvate + L-glutamate [RHEA:14329]
  4-(phosphooxy)-L-threonine + 2-oxoglutarate = (R)-3-hydroxy-2-oxo-4-phosphooxybutanoate + L-glutamate [RHEA:16573]

Not placed at a step:
Other members. Genes: OFUS_LOCUS25713 (A0A8J1TM92)
